One subsystem of AGORA2 Succinivibrio dextrinosolvens H5, a genome-scale metabolic model of Succinivibrio dextrinosolvens H5, version 2.01: 5 reactions and 6 genes.

1. glutamate racemase, EC 5.1.1.3
   D-Glutamate <-> L-glutamate  (cytosol)
   Genes: g.244674.CDS.244 or g.244674.CDS.408

2. Glutamine Synthetase, EC 6.3.1.2
   ATP + L-glutamate + Ammonium -> ADP + L-glutamine + H+ + phosphate  (cytosol)
   Genes: g.244674.CDS.851

3. glutaminase, EC 1.4.1.13, 1.4.7.1, 3.5.1.2, 3.5.1.38, 4.3.3.6, 6.3.4.2, 6.3.5.2, 6.3.5.4, 6.3.5.5
   L-glutamine + H2O -> L-glutamate + Ammonium  (cytosol)
   Genes: g.244674.CDS.2176

4. glutamate dehydrogenase (NADP), EC 1.4.1.4
   L-glutamate + H2O + NADP+ <-> 2-Oxoglutarate + H+ + NADPH + Ammonium  (cytosol)
   Genes: g.244674.CDS.1920

5. L-Glutamate:NADP+ oxidoreductase (transaminating), EC 1.4.1.13
   2 L-glutamate + NADP+ <-> 2-Oxoglutarate + L-glutamine + H+ + NADPH  (cytosol)
   Genes: g.244674.CDS.774 and unknown gene

Subsystem: Glutamate metabolism